# Protein biosynthesis > ribosome biogenesis > small ribosomal subunit (SSU) > SSU proteome > component RPS26

Organism: Secale cereale
Source: MapMan bin assignment (PLAZA 5.0)

Genes assigned to this bin (4):
GWHGASIY016416 GWHGASIY029192 GWHGASIY016417 GWHGASIY030689

Identifier: 17.1.3.1.27
Parent bin: Protein biosynthesis > ribosome biogenesis > small ribosomal subunit (SSU) > SSU proteome
